Organism: Megasphaera elsdenii DSM 20460, genome GCF_003010495.1 (Negativicutes); 1 of 2 orthologous groups of one pathway present.

- AdhE, Succinate-semialdehyde dehydrogenase (COG1012; EC 1.2.1.16): C6362_RS07460 (WP_014016112.1, 492 aa), C6362_RS08375 (WP_014017096.1, 470 aa)
  (1) succinate semialdehyde + NADP(+) + H2O = succinate + NADPH + 2 H(+). (2) succinate semialdehyde + NAD(+) + H2O = succinate + NADH + 2 H(+)
Not found in this genome: PutA (COG0506)

Pathway or system: Proline degradation.
